Organism: Draconibacterium halophilum. Proteins placed by automatic annotation (unreviewed entries).

Sub-pathway: L-lysine from L-alpha-aminoadipate (fungal route)
Step 3 of 3: saccharopine dehydrogenase (NAD(+), L-lysine-forming) (EC 1.5.1.7). Genes: G0Q07_17705 (A0A6C0RHB4)
  L-saccharopine + NAD(+) + H2O = L-lysine + 2-oxoglutarate + NADH + H(+) [RHEA:12440]

Pathway: L-lysine biosynthesis via AAA pathway (amino-acid biosynthesis) in Draconibacterium halophilum.
